Nucleotide Metabolism in Desulfobacterium autotrophicum HRM2
Subsystem of EMBL GEMs Desulfobacterium autotrophicum HRM2, a genome-scale metabolic model of Desulfobacterium autotrophicum HRM2. It holds 5 reactions and 4 genes.
The model file names no subsystems; reactions are grouped by the subsystem or pathway that their identifiers have in BiGG, VMH, KEGG or MetaCyc, so a group may be only a fragment of its pathway.

- AMP + Inorganic triphosphate ⇌ ADP + Diphosphate in the cytosol. Adenylate kinase (Inorganic triphosphate) (EC 2.7.4.3), encoded by WP_015903598.1.
- CMP + H+ + H2O → Ammonium + UMP in the cytosol. CMP deaminase (EC 3.5.4.12), encoded by WP_015904974.1.
- ATP + Ammonium + UTP → ADP + CTP + 2 H+ + Phosphate in the cytosol. CTP synthase  NH3 (EC 6.3.4.2), encoded by WP_015904541.1.
- NADP+ → NMN + 3',5'-cyclic adenosine monophosphate-2'-phosphate in the cytosol. Nicotinamide adenine dinucleotide phosphate cyclase, encoded by WP_083776649.1.
- H2O + 3',5'-cyclic adenosine monophosphate-2'-phosphate → CAMP + H+ + Phosphate in the cytosol. 3',5'-cyclic adenylate-2'-phosphate 2'-phosphatase, no gene assigned.